A KEGG organism pathway
Organism: Methylobacterium nodulans (Prokaryotes > Bacteria > Alphaproteobacteria > Methylobacterium)
Derived from the reference map by orthology, which does not show that the pathway is active here.

Genes:
- Mnod_1561: membrane bound O-acyl transferase MBOAT family protein [K19294]
- Mnod_4600: membrane bound O-acyl transferase MBOAT family protein [K19294]
- Mnod_0156: conserved hypothetical protein [K19295]
- Mnod_1108: conserved hypothetical protein [K19295]
- Mnod_2746: Tetratricopeptide TPR_2 repeat protein [K19295]
- Mnod_2163: exopolysaccharide biosynthesis polyprenyl glycosylphosphotransferase [K20997]
- Mnod_4892: serine O-acetyltransferase [K00640; EC 2.3.1.30]
- Mnod_4018: transferase hexapeptide repeat containing protein [K00640; EC 2.3.1.30]
- Mnod_2811: serine O-acetyltransferase [K00640; EC 2.3.1.30]
- Mnod_0857: sugar transferase [K16566]
- Mnod_0872: sugar transferase [K16566]
- Mnod_5590: acyltransferase 3 [K16568]
- Mnod_6862: acyltransferase 3 [K16568]

The pathway described above: Exopolysaccharide biosynthesis - Methylobacterium nodulans
KEGG pathway mno00543
Class: Metabolism > Glycan biosynthesis and metabolism

Extracellular polysaccharides or exopolysaccharides (EPS) are diverse macromolecules synthesized by microorganisms and secreted into the surrounding environment. Major parts of biofilms for bacterial communities are formed by exopolysaccharides, such as colonic acid, alginate, Psl polysaccharide, poly-N-acetyl-glucosamine and vibrio polysaccharide. Other examples of EPSs include amylovoran and stewartan in plant-pathogenic bacteria, as well as industrially used xanthan.
